# Vesicle trafficking > exocytic trafficking > secretory vesicle trafficking > ECHIDNA-YIP trafficking complex > component YIP5

Organism: Saccharum spontaneum
Source: MapMan bin assignment (PLAZA 5.0)

Genes assigned to this bin (6):
- Sspon.03G0011540-3C
- Sspon.03G0011540-2B
- Sspon.03G0011540-1A
- Sspon.03G0011540-4D
- Sspon.03G0011540-2P
- Sspon.03G0011540-1P

Identifier: 22.5.3.2.3
Parent bin: Vesicle trafficking > exocytic trafficking > secretory vesicle trafficking > ECHIDNA-YIP trafficking complex
